Thiamine biosynthesis in Halalkalibacterium halodurans C-125

Genome GCF_000011145.1 (Bacilli); 9 of 11 orthologous groups present.

- ThiC, 4-amino-2-methyl-5-hydroxymethylpyrimidine (HMP) synthase ThiC (COG0422; EC 4.1.99.17): AYT26_RS09870 (WP_010898092.1, 595 aa)
  5-amino-1-(5-phospho-beta-D-ribosyl)imidazole + S-adenosyl-L-methionine = 4-amino-2-methyl-5-(phosphooxymethyl)pyrimidine + CO + 5'-deoxyadenosine + formate + L-methionine + 3 H(+)
- ThiD, Hydroxymethylpyrimidine/phosphomethylpyrimidine kinase (COG0351; EC 2.7.1.49;EC 2.7.4.7): AYT26_RS07470 (WP_010897600.1, 270 aa)
  4-amino-5-hydroxymethyl-2-methylpyrimidine + ATP = 4-amino-2-methyl-5-(phosphooxymethyl)pyrimidine + ADP + H(+); 4-amino-2-methyl-5-(phosphooxymethyl)pyrimidine + ATP = 4-amino-2-methyl-5-(diphosphooxymethyl)pyrimidine + ADP
- ThiS, Sulfur carrier protein ThiS (COG2104): AYT26_RS07455 (WP_010897597.1, 65 aa)
- ThiE, Thiamine monophosphate synthase (COG0352; EC 2.5.1.3): AYT26_RS07450 (WP_010897596.1, 211 aa)
  (1) 2-[(2R,5Z)-2-carboxy-4-methylthiazol-5(2H)-ylidene]ethyl phosphate + 4-amino-2-methyl-5-(diphosphooxymethyl)pyrimidine + 2 H(+) = thiamine phosphate + CO2 + diphosphate. (2) 2-(2-carboxy-4-methylthiazol-5-yl)ethyl phosphate + 4-amino-2-methyl-5-(diphosphooxymethyl)pyrimidine + 2 H(+) = thiamine phosphate + CO2 + diphosphate. (3) 4-methyl-5-(2-phosphooxyethyl)-thiazole + 4-amino-2-methyl-5-(diphosphooxymethyl)pyrimidine + H(+) = thiamine phosphate + diphosphate
- ThiI, Adenylyl- and sulfurtransferase ThiI (COG0301; EC 2.8.1.4): AYT26_RS16105 (WP_041820812.1, 404 aa)
  [ThiI sulfur-carrier protein]-S-sulfanyl-L-cysteine + a uridine in tRNA + 2 reduced [2Fe-2S]-[ferredoxin] + ATP + H(+) = [ThiI sulfur-carrier protein]-L-cysteine + a 4-thiouridine in tRNA + 2 oxidized [2Fe-2S]-[ferredoxin] + AMP + diphosphate
- ThiG, Thiazole synthase ThiGH, ThiG subunit (COG2022; EC 2.8.1.10): AYT26_RS07460 (WP_041821380.1, 259 aa)
  [ThiS sulfur-carrier protein]-C-terminal-Gly-aminoethanethioate + 2-iminoacetate + 1-deoxy-D-xylulose 5-phosphate = [ThiS sulfur-carrier protein]-C-terminal Gly-Gly + 2-[(2R,5Z)-2-carboxy-4-methylthiazol-5(2H)-ylidene]ethyl phosphate + 2 H2O + H(+)
- ThiH, 2-iminoacetate synthase ThiH (COG1060; EC 4.1.99.19): AYT26_RS15810 (WP_010899286.1, 370 aa), AYT26_RS17130 (WP_010899551.1, 364 aa)
  L-tyrosine + S-adenosyl-L-methionine + NADPH = 2-iminoacetate + 4-methylphenol + 5'-deoxyadenosine + L-methionine + NADP(+)
- ThiL, Thiamine monophosphate kinase (COG0611; EC 2.7.4.16): AYT26_RS02980 (WP_010896721.1, 328 aa)
  thiamine phosphate + ATP = thiamine diphosphate + ADP
- ThiM, Hydroxyethylthiazole kinase (COG2145; EC 2.7.1.50): AYT26_RS16830 (WP_010899490.1, 261 aa)
  5-(2-hydroxyethyl)-4-methylthiazole + ATP = 4-methyl-5-(2-phosphooxyethyl)-thiazole + ADP + H(+)
Not found in this genome: ThiN (COG1564), ThiR (COG1992)
